Glycerophospholipid metabolism in Geodermatophilus nigrescens

Class: Membrane lipid metabolism. Proteins placed by automatic annotation (unreviewed entries).

Member: glycerol-3-phosphate dehydrogenase [NAD(P)(+)] (EC 1.1.1.94); glycerol-3-phosphate dehydrogenase (NAD(+)) (EC 1.1.1.8). Genes: gpsA (SAMN05444351_3789, A0A1M5P453)
  sn-glycerol 3-phosphate + NAD(+) = dihydroxyacetone phosphate + NADH + H(+) [RHEA:11092]
  sn-glycerol 3-phosphate + NADP(+) = dihydroxyacetone phosphate + NADPH + H(+) [RHEA:11096]
